PpGpp biosynthesis in Amnibacterium setariae

Class: Purine metabolism. Proteins placed by automatic annotation (unreviewed entries).

Sub-pathway: ppGpp from GTP
Step 1 of 2: GTP diphosphokinase (EC 2.7.6.5). Genes: D1781_11150 (A0A3A1TYQ3)
  GTP + ATP = guanosine 3'-diphosphate 5'-triphosphate + AMP [RHEA:22088]
